RNA polymerase in Phormidium yuhuli AB48

Genome GCF_023983615.1 (Cyanobacteriota); 7 of 16 orthologous groups present.

- RpoA, DNA-directed RNA polymerase, alpha subunit/40 kD subunit (COG0202): NEA10_RS03855 (WP_252663900.1, 313 aa)
- RpoB, DNA-directed RNA polymerase, beta subunit/140 kD subunit (COG0085): NEA10_RS00940 (WP_252663367.1, 1109 aa)
- RpoC, DNA-directed RNA polymerase, beta' subunit/160 kD subunit (COG0086): NEA10_RS00930 (WP_252663365.1, 1376 aa), NEA10_RS00935 (WP_252663366.1, 624 aa)
- RpoD, DNA-directed RNA polymerase, sigma subunit (sigma70/sigma32) (COG0568): NEA10_RS01515 (WP_309494894.1, 328 aa), NEA10_RS04460 (WP_252664062.1, 318 aa), NEA10_RS08195 (WP_252665319.1, 376 aa), NEA10_RS12455 (WP_309494126.1, 327 aa), NEA10_RS15910 (WP_252662337.1, 405 aa)
- RpoE, DNA-directed RNA polymerase specialized sigma subunit, sigma24 family (COG1595): NEA10_RS05620 (WP_252664273.1, 219 aa), NEA10_RS17720 (WP_252662668.1, 185 aa)
- RpoZ, DNA-directed RNA polymerase, subunit K/omega (COG1758): NEA10_RS00655 (WP_068789795.1, 75 aa)
- FliA, DNA-directed RNA polymerase specialized sigma subunit (COG1191): NEA10_RS16765 (WP_252662497.1, 258 aa)
Not found in this genome: RpoE (COG3343), RpoEps (COG5503), RpoF (COG1460), RpoN (COG1508), RPB5 (COG2012), RPB7 (COG1095), RPB9 (COG1594), RPB11 (COG1761), RPC10 (COG1996)
